Iron-sulfur cluster biosynthesis in Caldicellulosiruptor changbaiensis

Class: Cofactor biosynthesis. Proteins placed by automatic annotation (unreviewed entries).

Member: cysteine desulfurase (EC 2.8.1.7). Genes: nifS (ELD05_04830, A0A3T0D4U4)
  (sulfur carrier)-H + L-cysteine = (sulfur carrier)-SH + L-alanine [RHEA:43892]
